apigenin glycosides biosynthesis

Organism: Zea mays CML322
Source: MaizeGDB_E2P2_CML322 E2P2 pathway table (computationally predicted pathway/genome database)

Identifier: PWY-6010
Pathway class: Flavone Biosynthesis
Linked pathways: apigenin -> luteolin biosynthesis
Expected taxonomic range: Viridiplantae
Expected taxonomic range: Viridiplantae
References: PMID 5058406, 6497385, 1939145, 16137727, 11130659, 12224601, 18645020

Summary (from the reference record of this pathway):
Flavonoids are highly diverse class of plant secondary metabolites (with about 9000 compounds have been identified so far [PMID 16137727] synthesized by the phenylpropanoid pathway. They exhibit a wide range of biological functions in higher plants such as UV protection, flower coloration, and antimicrobial activity [PMID 11130659]. They also exhibit antioxidant and anticancer properties [PMID 12224601] [PMID 18645020]. Flavones Flavones are a class of flavonoid synthesized from flavanones as the direct biosynthetical precursor. Flavone formation in various tissues of a wide range of higher and lower plant species is catalyzed by the flavone synthase belong to the plant cytochrome P450 superfamily[PMID 18645020]. The flavones can be classified into several subgroups Based on (i) hydroxylation, (ii) O-methylation, (iii) C-methylation, (iv) isoprenylation, or (v) methylenedioxy substitutions. Flavones mostly occur as 7-O-glycosides, but substitution can be found at any other hydroxylated position also

Reaction steps:
1. apigenin + UDP-α-D-glucose => 7-O-β-D-glucosyl-apigenin + UDP + H+ (EC 2.4.1.81; RXN-5021)
   no enzyme is linked to this step in the database
2. 7-O-β-D-glucosyl-apigenin + malonyl-CoA => apigenin 7-O(6-malonyl-β-D-glucoside) + coenzyme A (EC 2.3.1.115; RXN-9700)
   enzyme: isoflavone-7-O-beta-glucoside 6''-O-malonyltransferase, encoded by Zm00025ab066940, Zm00025ab099090, Zm00025ab198520, Zm00025ab234420, Zm00025ab431270
3. UDP-β-L-rhamnose + 7-O-β-D-glucosyl-apigenin => apigenin 7-O-neohesperidoside + UDP + H+ (EC 2.4.1.236; RXN-9699)
   no enzyme is linked to this step in the database
   follows step 1
4. 7-O-β-D-glucosyl-apigenin + UDP-D-apiose => H+ + 7-O-(β-D-apiofuranosyl-(1-2)-β-D-glucosyl)-apigenin + UDP (EC 2.4.2.25; FLAVONE-APIOSYLTRANSFERASE-RXN)
   no enzyme is linked to this step in the database
   follows step 1
5. UDP-α-D-glucose + 7-O-β-D-glucosyl-apigenin => apigenin-7-O-gentiobioside + UDP + H+ (EC 2.4.1.-; RXN-13800)
   no enzyme is linked to this step in the database
   follows step 1

Genes (5): Zm00025ab066940, Zm00025ab099090, Zm00025ab198520, Zm00025ab234420, Zm00025ab431270
